Organism: Kocuria rhizophila DC2201. Proteins placed by automatic annotation (unreviewed entries).

Sub-pathway: D-alanine from L-alanine
Step 1 of 1: alanine racemase (EC 5.1.1.1). Genes: alr (KRH_06630, B2GJ40)
  L-alanine = D-alanine [RHEA:20249]

Pathway: D-alanine biosynthesis (amino-acid biosynthesis) in Kocuria rhizophila DC2201.
